A KEGG organism pathway
Organism: Bartonella bacilliformis (Prokaryotes > Bacteria > Alphaproteobacteria > Bartonella)
The steps and any description are KEGG's general ones. This genome's genes are matched to them by orthology.

## Reactions
- di-trans,poly-cis-Undecaprenyl diphosphate => di-trans,poly-cis-Undecaprenyl phosphate. di-trans,poly-cis-Undecaprenyl diphosphate + H2O <=> di-trans,poly-cis-Undecaprenyl phosphate + Orthophosphate (R05627, EC 3.6.1.27). Catalysed by undecaprenyl-diphosphatase: BARBAKC583_0495.

Name of this pathway: Teichoic acid biosynthesis - Bartonella bacilliformis
KEGG pathway bbk00552
Class: Metabolism > Glycan biosynthesis and metabolism
